Organism: Saccharum spontaneum
Source: MapMan bin assignment (PLAZA 5.0)

Genes assigned to this bin (3):
- Sspon.01G0038080-1P
- Sspon.01G0038080-2D
- Sspon.01G0038080-1B

MapMan bin: Coenzyme metabolism > chlorophyll metabolism > chlorophyll biosynthesis > Mg-protoporphyrin IX monomethylester cyclase complex > scaffolding component LCAA
Identifier: 7.13.1.3.2
Parent bin: Coenzyme metabolism > chlorophyll metabolism > chlorophyll biosynthesis > Mg-protoporphyrin IX monomethylester cyclase complex
